# Carbon fixation in photosynthetic organisms - Kosmotoga pacifica
KEGG pathway kpf00710
Organism: Kosmotoga pacifica (Prokaryotes > Bacteria > Thermotogota > Kosmotoga)
The steps and any description are KEGG's general ones. This genome's genes are matched to them by orthology.
Class: Metabolism > Energy metabolism

[Reductive pentose phosphate cycle (Calvin cycle) (module M00165, partly present)]
1) CO2 + D-Ribulose 1,5-bisphosphate => 3-Phospho-D-glycerate. Reaction R00024. No gene is listed for this step.
2) 3-Phospho-D-glycerate => 3-Phospho-D-glyceroyl phosphate. ATP + 3-Phospho-D-glycerate <=> ADP + 3-Phospho-D-glyceroyl phosphate (R01512, EC 2.7.2.3). Catalysed by phosphoglycerate kinase: pgk (IX53_02105), IX53_05905.
3) 3-Phospho-D-glyceroyl phosphate => D-Glyceraldehyde 3-phosphate. D-Glyceraldehyde 3-phosphate + Orthophosphate + NAD+ <=> 3-Phospho-D-glyceroyl phosphate + NADH + H+ (R01061, EC 1.2.1.12, 1.2.1.59). Catalysed by glyceraldehyde 3-phosphate dehydrogenase (phosphorylating): IX53_02100; glyceraldehyde-3-phosphate dehydrogenase (NAD(P)+) (phosphorylating): IX53_05910. Alternatively: D-Glyceraldehyde 3-phosphate + Orthophosphate + NADP+ <=> 3-Phospho-D-glyceroyl phosphate + NADPH + H+ (R01063, EC 1.2.1.59). Catalysed by glyceraldehyde-3-phosphate dehydrogenase (NAD(P)+) (phosphorylating): IX53_05910.
4) D-Glyceraldehyde 3-phosphate <=> Glycerone phosphate (R01015, EC 5.3.1.1). Catalysed by triosephosphate isomerase (TIM): tpiA (IX53_02110).
5) D-Glyceraldehyde 3-phosphate + Glycerone phosphate => D-Fructose 1,6-bisphosphate. D-Fructose 1,6-bisphosphate <=> Glycerone phosphate + D-Glyceraldehyde 3-phosphate (R01068, EC 4.1.2.13). Catalysed by fructose-bisphosphate aldolase, class II: kbaY (IX53_02875).
6) D-Fructose 1,6-bisphosphate => D-Fructose 6-phosphate. Reaction R00762. No gene is listed for this step.
7) D-Fructose 6-phosphate + D-Glyceraldehyde 3-phosphate <=> D-Erythrose 4-phosphate + D-Xylulose 5-phosphate (R01067, EC 2.2.1.1). Catalysed by transketolase: IX53_05195, IX53_05890, IX53_05895.
8) D-Erythrose 4-phosphate + Glycerone phosphate => Sedoheptulose 1,7-bisphosphate. Sedoheptulose 1,7-bisphosphate <=> Glycerone phosphate + D-Erythrose 4-phosphate (R01829, EC 4.1.2.13). Catalysed by fructose-bisphosphate aldolase, class II: kbaY.
9) From the product of step 7: D-Erythrose 4-phosphate + D-Fructose 6-phosphate => Sedoheptulose 7-phosphate + D-Glyceraldehyde 3-phosphate. Sedoheptulose 7-phosphate + D-Glyceraldehyde 3-phosphate <=> D-Erythrose 4-phosphate + D-Fructose 6-phosphate (R08575, EC 2.2.1.2). Catalysed by transaldolase: IX53_07915.
10) From the product of step 8: Sedoheptulose 1,7-bisphosphate => Sedoheptulose 7-phosphate. Reaction R01845. No gene is listed for this step.
11) Sedoheptulose 7-phosphate + D-Glyceraldehyde 3-phosphate <=> D-Ribose 5-phosphate + D-Xylulose 5-phosphate (R01641, EC 2.2.1.1). Catalysed by transketolase: IX53_05195, IX53_05890, IX53_05895.
12) D-Ribose 5-phosphate <=> D-Ribulose 5-phosphate (R01056, EC 5.3.1.6). Catalysed by ribose 5-phosphate isomerase B: IX53_00100.
13) From the product of step 11: D-Xylulose 5-phosphate => D-Ribulose 5-phosphate. D-Ribulose 5-phosphate <=> D-Xylulose 5-phosphate (R01529, EC 5.1.3.1). Catalysed by ribulose-phosphate 3-epimerase: IX53_08540.
14) D-Ribulose 5-phosphate => D-Ribulose 1,5-bisphosphate. Reaction R01523. No gene is listed for this step.

[Further reactions]
* Pyruvate => Phosphoenolpyruvate. ATP + Pyruvate + Orthophosphate <=> AMP + Phosphoenolpyruvate + Diphosphate (R00206, EC 2.7.9.1). Catalysed by pyruvate, orthophosphate dikinase: IX53_02495.
* Oxaloacetate => Phosphoenolpyruvate. ATP + Oxaloacetate <=> ADP + Phosphoenolpyruvate + CO2 (R00341, EC 4.1.1.49). Catalysed by phosphoenolpyruvate carboxykinase (ATP): IX53_05410.
